# Histidine metabolism - Paenibacillus larvae
KEGG pathway plv00340
Organism: Paenibacillus larvae (Prokaryotes > Bacteria > Bacilli > Paenibacillus)
Derived from the reference map by orthology, which does not show that the pathway is active here.
Class: Metabolism > Amino acid metabolism

## Histidine biosynthesis, PRPP => histidine (module M00026, complete in this genome)
1) 5-Phospho-alpha-D-ribose 1-diphosphate <=> 1-(5-Phospho-D-ribosyl)-ATP. 1-(5-Phospho-D-ribosyl)-ATP + Diphosphate <=> ATP + 5-Phospho-alpha-D-ribose 1-diphosphate (R01071, EC 2.4.2.17). Catalysed by ATP phosphoribosyltransferase: hisG (ERIC2_c02350); ATP phosphoribosyltransferase regulatory subunit: hisZ (ERIC2_c02340).
2) 1-(5-Phospho-D-ribosyl)-ATP => Phosphoribosyl-AMP. 1-(5-Phospho-D-ribosyl)-ATP + H2O <=> Phosphoribosyl-AMP + Diphosphate (R04035, EC 3.6.1.31). Catalysed by phosphoribosyl-AMP cyclohydrolase / phosphoribosyl-ATP pyrophosphohydrolase: hisI (ERIC2_c02410).
3) Phosphoribosyl-AMP => 5-(5-Phospho-D-ribosylaminoformimino)-1-(5-phosphoribosyl)-imidazole-4-carboxamide. Phosphoribosyl-AMP + H2O <=> 5-(5-Phospho-D-ribosylaminoformimino)-1-(5-phosphoribosyl)-imidazole-4-carboxamide (R04037, EC 3.5.4.19). Catalysed by phosphoribosyl-AMP cyclohydrolase / phosphoribosyl-ATP pyrophosphohydrolase: hisI.
4) 5-(5-Phospho-D-ribosylaminoformimino)-1-(5-phosphoribosyl)-imidazole-4-carboxamide <=> N-(5'-Phospho-D-1'-ribulosylformimino)-5-amino-1-(5''-phospho-D-ribosyl)-4-imidazolecarboxamide (R04640, EC 5.3.1.16). Catalysed by phosphoribosylformimino-5-aminoimidazole carboxamide ribotide isomerase: hisA (ERIC2_c02390).
5) N-(5'-Phospho-D-1'-ribulosylformimino)-5-amino-1-(5''-phospho-D-ribosyl)-4-imidazolecarboxamide => D-erythro-1-(Imidazol-4-yl)glycerol 3-phosphate. N-(5'-Phospho-D-1'-ribulosylformimino)-5-amino-1-(5''-phospho-D-ribosyl)-4-imidazolecarboxamide + L-Glutamine <=> D-erythro-1-(Imidazol-4-yl)glycerol 3-phosphate + 1-(5'-Phosphoribosyl)-5-amino-4-imidazolecarboxamide + L-Glutamate (R04558, EC 4.3.2.10). Catalysed by imidazole glycerol-phosphate synthase subunit HisF: hisF (ERIC2_c02400); imidazole glycerol-phosphate synthase subunit HisH: hisH (ERIC2_c02380).
6) D-erythro-1-(Imidazol-4-yl)glycerol 3-phosphate => 3-(Imidazol-4-yl)-2-oxopropyl phosphate. D-erythro-1-(Imidazol-4-yl)glycerol 3-phosphate <=> 3-(Imidazol-4-yl)-2-oxopropyl phosphate + H2O (R03457, EC 4.2.1.19). Catalysed by imidazoleglycerol-phosphate dehydratase: hisB (ERIC2_c02370).
7) 3-(Imidazol-4-yl)-2-oxopropyl phosphate <=> L-Histidinol phosphate. L-Histidinol phosphate + 2-Oxoglutarate <=> 3-(Imidazol-4-yl)-2-oxopropyl phosphate + L-Glutamate (R03243, EC 2.6.1.9). Catalysed by histidinol-phosphate aminotransferase: hisC (ERIC2_c13770).
8) L-Histidinol phosphate => L-Histidinol. L-Histidinol phosphate + H2O <=> L-Histidinol + Orthophosphate (R03013, EC 3.1.3.15). Catalysed by histidinol-phosphatase (PHP family): hisK (ERIC2_c02420), ERIC2_c29420.
9) L-Histidinol => L-Histidinal. L-Histidinol + NAD+ <=> L-Histidinal + NADH + H+ (R03012, EC 1.1.1.23). Catalysed by histidinol dehydrogenase: hisD (ERIC2_c02360).
10) L-Histidinal => L-Histidine. L-Histidinal + H2O + NAD+ <=> L-Histidine + NADH + H+ (R01163, EC 1.1.1.23). Catalysed by histidinol dehydrogenase: hisD.

## Further reactions
  Imidazole-4-acetaldehyde => Imidazole-4-acetate. Imidazole-4-acetaldehyde + NAD+ + H2O <=> Imidazole-4-acetate + NADH + H+ (R04065, EC 1.2.1.3). Catalysed by aldehyde dehydrogenase (NAD+): dhaS (ERIC2_c20610).

## Modules complete in this genome
  Histidine biosynthesis, PRPP => histidine (M00026)
